# F1LTG5
Organism: Rattus norvegicus (translated from human by orthology)
Evidence: text mining, prediction, high-throughput screens or automatic expansion of pathway diagrams; not curated as such by hand
Identifier: F1LTG5

Text-mined or predicted regulation:
- Sp1 (Transcription factor Sp1) induces transcription of F1LTG5 [ExTRI; PMID 8382696]
- Usf2 induces transcription of F1LTG5 [ExTRI; PMID 11118624]
- Transcription factors without a cited paper, each regulates transcription of F1LTG5: A0A8I5ZMQ8, Ets1, Foxp1, Spi1, Tfap2c, Zfp263 [PAZAR, DoRothEA confidence D]; Egr1 [ENCODE-proximal, PAZAR, DoRothEA confidence D]; Elf5 [ReMap, DoRothEA confidence D]